ADAM10
Organism: Sus scrofa
Protein name: Disintegrin and metalloproteinase domain-containing protein 10

Ligands in cell-cell communication lists:
EFNA5: listed by ConnectomeDB2025; inferred from the human pair; PMID 16239146, 23108669